One subsystem of EMBL GEMs Aestuariibacter aggregatus CGMCC 1 8995, a genome-scale metabolic model of Aestuariibacter aggregatus CGMCC 1 8995: 4 reactions and 2 genes.
The model file names no subsystems; reactions are grouped by the subsystem or pathway that their identifiers have in BiGG, VMH, KEGG or MetaCyc, so a group may be only a fragment of its pathway.

- CoA + H2O → 2 H+ + Pantetheine 4'-phosphate + Adenosine 3',5'-bisphosphate in the cytosol. Acyl Carrier Protein Synthase (EC 3.6.1.-), encoded by WP_073324506.1.
- 4-Amino-5-hydroxymethyl-2-methylpyrimidine + CTP → 4-Amino-2-methyl-5-phosphomethylpyrimidine + CDP + H+ in the cytosol. Hydroxymethylpyrimidine kinase (CTP), encoded by WP_073316695.1.
- 4-Amino-5-hydroxymethyl-2-methylpyrimidine + UTP → 4-Amino-2-methyl-5-phosphomethylpyrimidine + H+ + UDP in the cytosol. Hydroxymethylpyrimidine kinase (UTP), encoded by WP_073316695.1.
- 4-Amino-5-hydroxymethyl-2-methylpyrimidine + GTP → 4-Amino-2-methyl-5-phosphomethylpyrimidine + GDP + H+ in the cytosol. Hydroxymethylpyrimidine kinase (GTP), encoded by WP_073316695.1.

Subsystem: Vitamins and Cofactor Biosynthesis